L-methionine biosynthesis via de novo pathway in Brevibacterium luteolum

Class: Amino-acid biosynthesis. Proteins placed by automatic annotation (unreviewed entries).

Sub-pathway: L-homoserine from L-aspartate
Step 1 of 3: aspartate kinase (EC 2.7.2.4). Genes: CJ198_04430 (A0A2N6PIT9)
  L-aspartate + ATP = 4-phospho-L-aspartate + ADP [RHEA:23776]
Step 2 of 3: aspartate-semialdehyde dehydrogenase (EC 1.2.1.11). Genes: asd (CJ198_04435, A0A2N6PIS0)
  L-aspartate 4-semialdehyde + phosphate + NADP(+) = 4-phospho-L-aspartate + NADPH + H(+) [RHEA:24284]
Step 3 of 3: homoserine dehydrogenase (EC 1.1.1.3). Genes: CJ198_00245 (A0A2N6PJZ8)
  L-homoserine + NAD(+) = L-aspartate 4-semialdehyde + NADH + H(+) [RHEA:15757]
  L-homoserine + NADP(+) = L-aspartate 4-semialdehyde + NADPH + H(+) [RHEA:15761]

Sub-pathway: O-acetyl-L-homoserine from L-homoserine
Step 1 of 1: homoserine O-acetyltransferase (EC 2.3.1.31). Genes: metXA (CJ198_01590, A0A2N6PKR3)
  L-homoserine + acetyl-CoA = O-acetyl-L-homoserine + CoA [RHEA:13701]

Not placed at a step:
Other members. Genes: CJ198_14085 (A0A2N6PE03)
